Alanine, aspartate and glutamate metabolism - Spiroplasma gladiatoris
KEGG pathway sgq00250
Organism: Spiroplasma gladiatoris (Prokaryotes > Bacteria > Mycoplasmatota > Spiroplasma)
Genes are placed on KEGG's reference pathway by orthology. The organism may not use every step.
Only part of this genome's gene assignments is listed here.
Class: Metabolism > Amino acid metabolism

Reactions
L-Glutamine => Ammonia + L-Glutamate. L-Glutamine + H2O <=> L-Glutamate + Ammonia (R00256, EC 6.3.5.5). Catalysed by carbamoyl-phosphate synthase large subunit: carB (SGLAD_v1c05860); carbamoyl-phosphate synthase small subunit: carA (SGLAD_v1c05870).
L-Glutamine => Carbamoyl phosphate. 2 ATP + L-Glutamine + HCO3- + H2O <=> 2 ADP + Orthophosphate + L-Glutamate + Carbamoyl phosphate (R00575, EC 6.3.5.5). Catalysed by carbamoyl-phosphate synthase large subunit: carB; carbamoyl-phosphate synthase small subunit: carA.
L-Glutamine => 5-Phosphoribosylamine. 5-Phosphoribosylamine + Diphosphate + L-Glutamate <=> L-Glutamine + 5-Phospho-alpha-D-ribose 1-diphosphate + H2O (R01072, EC 2.4.2.14). Catalysed by amidophosphoribosyltransferase: purF (SGLAD_v1c08510).
L-Aspartate => L-Asparagine. ATP + L-Aspartate + Ammonia <=> AMP + Diphosphate + L-Asparagine (R00483, EC 6.3.1.1). Catalysed by aspartate--ammonia ligase: asnA (SGLAD_v1c00190).
L-Aspartate => N6-(1,2-Dicarboxyethyl)-AMP. GTP + IMP + L-Aspartate <=> GDP + Orthophosphate + N6-(1,2-Dicarboxyethyl)-AMP (R01135, EC 6.3.4.4). Catalysed by adenylosuccinate synthase: purA (SGLAD_v1c10070).
N6-(1,2-Dicarboxyethyl)-AMP => Fumarate. N6-(1,2-Dicarboxyethyl)-AMP <=> Fumarate + AMP (R01083, EC 4.3.2.2). Catalysed by adenylosuccinate lyase: purB (SGLAD_v1c10060).
L-Aspartate => N-Carbamoyl-L-aspartate. Carbamoyl phosphate + L-Aspartate <=> Orthophosphate + N-Carbamoyl-L-aspartate (R01397, EC 2.1.3.2). Catalysed by aspartate carbamoyltransferase catalytic subunit: pyrB (SGLAD_v1c05890).
